RNA processing > RNA modification > tRNA methylation > tRNA cytidine-methyltransferase (TRM140)
Salvia bowleyana, MapMan bin assignment (PLAZA 5.0)

Identifier: 16.5.7.13
Parent bin: RNA processing > RNA modification > tRNA methylation

Genes assigned to this bin (2):
- SalBow6G2588
- SalBow4G0898
